A KEGG organism pathway
Organism: Bisgaardia hudsonensis (Prokaryotes > Bacteria > other Gammaproteobacteria > Bisgaardia)
Derived from the reference map by orthology, which does not show that the pathway is active here.

Reaction sequence 1
1. Phosphoenolpyruvate + D-Erythrose 4-phosphate => 2-Dehydro-3-deoxy-D-arabino-heptonate 7-phosphate. Phosphoenolpyruvate + D-Erythrose 4-phosphate + H2O <=> 2-Dehydro-3-deoxy-D-arabino-heptonate 7-phosphate + Orthophosphate (R01826, EC 2.5.1.54). Catalysed by 3-deoxy-7-phosphoheptulonate synthase: A6A11_05495, A6A11_06240.
2. 2-Dehydro-3-deoxy-D-arabino-heptonate 7-phosphate => 3-Dehydroquinate. 2-Dehydro-3-deoxy-D-arabino-heptonate 7-phosphate <=> 3-Dehydroquinate + Orthophosphate (R03083, EC 4.2.3.4). Catalysed by 3-dehydroquinate synthase: A6A11_07250.
3. 3-Dehydroquinate <=> 3-Dehydroshikimate. 3-Dehydroquinate <=> 3-Dehydroshikimate + H2O (R03084, EC 4.2.1.10). Catalysed by 3-dehydroquinate dehydratase II: A6A11_08450.
4. 3-Dehydroshikimate <=> Shikimate. Shikimate + NADP+ <=> 3-Dehydroshikimate + NADPH + H+ (R02413, EC 1.1.1.25). Catalysed by shikimate dehydrogenase: A6A11_00040.
5. Shikimate => Shikimate 3-phosphate. ATP + Shikimate <=> ADP + Shikimate 3-phosphate (R02412, EC 2.7.1.71). Catalysed by shikimate kinase: A6A11_07255.
6. Shikimate 3-phosphate <=> 5-O-(1-Carboxyvinyl)-3-phosphoshikimate. Phosphoenolpyruvate + Shikimate 3-phosphate <=> Orthophosphate + 5-O-(1-Carboxyvinyl)-3-phosphoshikimate (R03460, EC 2.5.1.19). Catalysed by 3-phosphoshikimate 1-carboxyvinyltransferase: A6A11_02855.
7. 5-O-(1-Carboxyvinyl)-3-phosphoshikimate => Chorismate. 5-O-(1-Carboxyvinyl)-3-phosphoshikimate <=> Chorismate + Orthophosphate (R01714, EC 4.2.3.5). Catalysed by chorismate synthase: A6A11_07460.

Reaction sequence 2
1. Chorismate => Anthranilate. Chorismate + Ammonia <=> Anthranilate + Pyruvate + H2O (R00985, EC 4.1.3.27). Catalysed by anthranilate synthase component I: A6A11_07520; anthranilate synthase component II: A6A11_07525. Alternatively: Chorismate + L-Glutamine <=> Anthranilate + Pyruvate + L-Glutamate (R00986, EC 4.1.3.27). Catalysed by anthranilate synthase component I: A6A11_07520; anthranilate synthase component II: A6A11_07525.
2. Anthranilate <=> N-(5-Phospho-D-ribosyl)anthranilate. N-(5-Phospho-D-ribosyl)anthranilate + Diphosphate <=> Anthranilate + 5-Phospho-alpha-D-ribose 1-diphosphate (R01073, EC 2.4.2.18). Catalysed by anthranilate phosphoribosyltransferase: A6A11_07530.
3. N-(5-Phospho-D-ribosyl)anthranilate <=> 1-(2-Carboxyphenylamino)-1-deoxy-D-ribulose 5-phosphate (R03509, EC 5.3.1.24). Catalysed by indole-3-glycerol phosphate synthase / phosphoribosylanthranilate isomerase: A6A11_07535.
4. 1-(2-Carboxyphenylamino)-1-deoxy-D-ribulose 5-phosphate <=> Indoleglycerol phosphate. 1-(2-Carboxyphenylamino)-1-deoxy-D-ribulose 5-phosphate <=> Indoleglycerol phosphate + CO2 + H2O (R03508, EC 4.1.1.48). Catalysed by indole-3-glycerol phosphate synthase / phosphoribosylanthranilate isomerase: A6A11_07535.
5. Indoleglycerol phosphate <=> L-Tryptophan. L-Serine + Indoleglycerol phosphate <=> L-Tryptophan + D-Glyceraldehyde 3-phosphate + H2O (R02722, EC 4.2.1.20). Catalysed by tryptophan synthase alpha chain: A6A11_07545; tryptophan synthase beta chain: A6A11_07540.

Reaction sequence 3
1. Chorismate <=> Prephenate (R01715, EC 5.4.99.5). Catalysed by chorismate mutase / prephenate dehydratase: A6A11_06925; chorismate mutase / prephenate dehydrogenase: A6A11_05490.
2. Prephenate => Phenylpyruvate. Prephenate <=> Phenylpyruvate + H2O + CO2 (R01373, EC 4.2.1.51). Catalysed by chorismate mutase / prephenate dehydratase: A6A11_06925.
3. Phenylpyruvate <=> L-Phenylalanine. L-Phenylalanine + 2-Oxoglutarate <=> Phenylpyruvate + L-Glutamate (R00694, EC 2.6.1.1, 2.6.1.9). Catalysed by aspartate aminotransferase: A6A11_05020; histidinol-phosphate aminotransferase: A6A11_02850, A6A11_07635.

Reaction sequence 4
1. Chorismate <=> Prephenate. Reaction R01715 (A6A11_06925, A6A11_05490), as in step 1 of reaction sequence 3.
2. Prephenate <=> 3-(4-Hydroxyphenyl)pyruvate. Prephenate + NAD+ <=> 3-(4-Hydroxyphenyl)pyruvate + CO2 + NADH + H+ (R01728, EC 1.3.1.12). Catalysed by chorismate mutase / prephenate dehydrogenase: A6A11_05490.
3. 3-(4-Hydroxyphenyl)pyruvate <=> L-Tyrosine. L-Tyrosine + 2-Oxoglutarate <=> 3-(4-Hydroxyphenyl)pyruvate + L-Glutamate (R00734, EC 2.6.1.1, 2.6.1.9). Catalysed by aspartate aminotransferase: A6A11_05020; histidinol-phosphate aminotransferase: A6A11_02850, A6A11_07635.

Further reactions
- L-Arogenate => L-Phenylalanine. L-Arogenate <=> L-Phenylalanine + H2O + CO2 (R00691, EC 4.2.1.51). Catalysed by chorismate mutase / prephenate dehydratase: A6A11_06925.
- Indoleglycerol phosphate <=> Indole. Indoleglycerol phosphate <=> Indole + D-Glyceraldehyde 3-phosphate (R02340, EC 4.2.1.20). Catalysed by tryptophan synthase alpha chain: A6A11_07545; tryptophan synthase beta chain: A6A11_07540.
- Indole => L-Tryptophan. L-Serine + Indole <=> L-Tryptophan + H2O (R00674, EC 4.2.1.20). Catalysed by tryptophan synthase alpha chain: A6A11_07545; tryptophan synthase beta chain: A6A11_07540.

The pathway described above: Phenylalanine, tyrosine and tryptophan biosynthesis - Bisgaardia hudsonensis
KEGG pathway bhud00400
Class: Metabolism > Amino acid metabolism

Modules complete in this genome
- Shikimate pathway, phosphoenolpyruvate + erythrose-4P => chorismate (M00022)
- Tryptophan biosynthesis, chorismate => tryptophan (M00023)
